Cell wall biosynthesis in Bifidobacterium adolescentis ERR1022320
Subsystem of AGORA2 Bifidobacterium adolescentis ERR1022320, a genome-scale metabolic model of Bifidobacterium adolescentis ERR1022320, version 2.01. It holds 35 reactions and 17 genes.

1. CDP-glycerol polyglycerophosphate glycerophosphotransferase
   N-Acetyl-beta-D-mannosaminyl-1,4-N-acetyl-D- glucosaminyldiphosphoundecaprenol + 45 CDPglycerol ⇌ 45 CMP + 45 H+ + Prenol-45n teichoic acid  (cytosol)

2. D-alanine-polyphosphoribitol ligase
   45 D-alanine + 45 ATP + Prenol-45n teichoic acid → 45 AMP + 45 H2O + 45 Diphosphate + Prenol-45n teichoic acid-alanine substituted  (cytosol)

3. Teichoic acid D-alanine substituted export
   Peptidoglycan polymer (n-1 subunits) + Prenol-45n teichoic acid-alanine substituted ⇌ glycerol teichoic acid (n=45), linked, D-ala substituted + Undecaprenyl phosphate  (cytosol)
   Genes: (ERR1022320.contigs.RAST.CDS.1429 or ERR1022320.contigs.RAST.CDS.579) and unknown gene

4. UDP-N-acetylglucosamine:undecaprenylphosphate N-acetylglucosamine -1-phosphate transferase, EC 2.7.8.33
   UDP-N-acetyl-alpha-D-glucosamine(2-) + Undecaprenyl phosphate → UMP + Undecaprenyl diphospho N-acetyl-glucosamine  (cytosol)
   Genes: ERR1022320.contigs.RAST.CDS.752

5. Minor teichoic acid synthesis (n=30)
   H2O + 30 UDP-N-acetyl-D-galactosamine(2-) + 30 UDPglucose ⇌ minor teichoic acid (acetylgalactosamine glucose phosphate, n=30) + 30 UDP + 30 UMP  (cytosol)

6. phospho-N-acetylmuramoyl-pentapeptide-transferase (gamma-glutamate), EC 2.7.8.13
   UDP-N-acetylmuramoyl-L-alanyl-gamma-D-glutamyl-L-lysyl-D-alanyl-D-alanine + Undecaprenyl phosphate → Undecaprenyl-diphospho-N-acetylmuramoyl-L-alanyl-gamma-D-glutamyl-L-lysyl-D-alanyl-D-alanine + UMP  (cytosol)
   Genes: ERR1022320.contigs.RAST.CDS.1493

7. UDP-N-acetylglucosamine-N-acetylmuramyl-(pentapeptide)pyrophosphoryl-undecaprenol N-acetylglucosamine transferase, EC 2.4.1.227
   Undecaprenyl-diphospho-N-acetylmuramoyl-L-alanyl-gamma-D-glutamyl-L-lysyl-D-alanyl-D-alanine + UDP-N-acetyl-alpha-D-glucosamine(2-) → H+ + Undecaprenyl-diphospho-N-acetylmuramoyl-(N-acetylglucosamine)-L-alanyl-gamma-D-glutamyl-L-lysyl-D-alanyl-D-alanine + UDP  (cytosol)
   Genes: ERR1022320.contigs.RAST.CDS.1490

8. glutamine synthetase (uaaGgla), EC 6.3.1.2
   ATP + Ammonium + Undecaprenyl-diphospho-N-acetylmuramoyl-(N-acetylglucosamine)-L-alanyl-gamma-D-glutamyl-L-lysyl-D-alanyl-D-alanine → ADP + H+ + phosphate + Undecaprenyl-diphospho-N-acetylmuramoyl-(N-acetylglucosamine)-L-alanyl-D-isoglutaminyl-L-lysyl-D-alanyl-D-alanine  (cytosol)
   Genes: ERR1022320.contigs.RAST.CDS.1250 or ERR1022320.contigs.RAST.CDS.1524

9. phospho-N-acetylmuramoyl-pentapeptide-transferase (meso-2,6-diaminopimelate), EC 2.7.8.13
   Undecaprenyl phosphate + UDP-N-acetylmuramoyl-L-alanyl-D-glutamyl-meso-2,6-diaminopimeloyl-D-alanyl-D-alanine → Undecaprenyl-diphospho-N-acetylmuramoyl-L-alanyl-D-glutamyl-meso-2,6-diaminopimeloyl-D-alanyl-D-alanine + UMP  (cytosol)
   Genes: ERR1022320.contigs.RAST.CDS.1493

10. UDP-N-acetylglucosamine-N-acetylmuramyl-(pentapeptide)pyrophosphoryl-undecaprenol N-acetylglucosamine transferase, EC 2.4.1.227
   UDP-N-acetyl-alpha-D-glucosamine(2-) + Undecaprenyl-diphospho-N-acetylmuramoyl-L-alanyl-D-glutamyl-meso-2,6-diaminopimeloyl-D-alanyl-D-alanine → H+ + Undecaprenyl-diphospho-N-acetylmuramoyl-(N-acetylglucosamine)-L-ala-D-glu-meso-2,6-diaminopimeloyl-D-ala-D-ala + UDP  (cytosol)
   Genes: ERR1022320.contigs.RAST.CDS.1490

11. glutamine synthetase (uaagmda), EC 6.3.1.2
   ATP + Ammonium + Undecaprenyl-diphospho-N-acetylmuramoyl-(N-acetylglucosamine)-L-ala-D-glu-meso-2,6-diaminopimeloyl-D-ala-D-ala → ADP + H+ + phosphate + Undecaprenyl-diphospho-N-acetylmuramoyl-(N-acetylglucosamine)-L-alanyl-D-glutaminyl-meso-2,6-diaminopimeloyl-D-alanyl-D-alanine  (cytosol)
   Genes: ERR1022320.contigs.RAST.CDS.1524 or ERR1022320.contigs.RAST.CDS.1250

12. Peptidoglycan subunit synthesis
   Peptidoglycan polymer (n-1 subunits) + H+ + Undecaprenyl-diphospho-N-acetylmuramoyl-(N-acetylglucosamine)-L-ala-D-glu-meso-2,6-diaminopimeloyl-D-ala-D-ala → Peptidoglycan polymer (n subunits) + CO2 + Undecaprenyl diphosphate  (cytosol)
   Genes: ERR1022320.contigs.RAST.CDS.344 or ERR1022320.contigs.RAST.CDS.1760

13. undecaprenyl-diphosphatase, EC 3.6.1.27
   H2O + Undecaprenyl diphosphate → H+ + phosphate + Undecaprenyl phosphate  (cytosol)
   Genes: ERR1022320.contigs.RAST.CDS.1116

14. Teichoic acid glucose substituted export
   Peptidoglycan polymer (n-1 subunits) + Prenol-45n teichoic acid-glucose substituted ⇌ glycerol teichoic acid (n=45), linked, glucose substituted + Undecaprenyl phosphate  (cytosol)
   Genes: (ERR1022320.contigs.RAST.CDS.1429 or ERR1022320.contigs.RAST.CDS.579) and unknown gene

15. Teichoic acid unsubstituted export
   Peptidoglycan polymer (n-1 subunits) + Prenol-45n teichoic acid ⇌ glycerol teichoic acid (n=45), linked, unsubstituted + Undecaprenyl phosphate  (cytosol)
   Genes: (ERR1022320.contigs.RAST.CDS.579 or ERR1022320.contigs.RAST.CDS.1429) and unknown gene

16. Polyglycerol-phosphate alpha-glucosyltransferase
   Prenol-45n teichoic acid + 45 UDPglucose ⇌ 45 H+ + Prenol-45n teichoic acid-glucose substituted + 45 UDP  (cytosol)

17. glucosamine-1-phosphate N-acetyltransferase, EC 2.3.1.157
   Acetyl-CoA + D-Glucosamine 1-phosphate → N-Acetyl-D-glucosamine 1-phosphate + CoA + H+  (cytosol)
   Genes: ERR1022320.contigs.RAST.CDS.1166 and ERR1022320.contigs.RAST.CDS.1166

18. glutamine synthetase (uaaAgld), EC 6.3.1.2
   ATP + Ammonium + Undecaprenyl-diphospho-N-acetylmuramoyl-(N-acetylglucosamine)-L-alanyl-D-glutamyl-L-lysyl-D-alanyl-D-alanine → ADP + H+ + phosphate + Undecaprenyl-diphospho-N-acetylmuramoyl-(N-acetylglucosamine)-L-alanyl-D-glutaminyl-L-lysyl-D-alanyl-D-alanine  (cytosol)
   Genes: ERR1022320.contigs.RAST.CDS.1524 or ERR1022320.contigs.RAST.CDS.1250

19. phosphoglucosamine mutase, EC 5.4.2.10
   D-Glucosamine 1-phosphate ⇌ D-Glucosamine 6-phosphate  (cytosol)
   Genes: ERR1022320.contigs.RAST.CDS.302

20. DTDP-4-Dehydrorhamnose 3, 5-Epimerase, EC 5.1.3.13
   dTDP-4-dehydro-6-deoxy-alpha-D-glucose(2-) → dTDP-4-dehydro-6-deoxy-L-mannose(2-)  (cytosol)
   Genes: ERR1022320.contigs.RAST.CDS.391

21. myristoyl-lipoteichoic acid synthesis (n=24), linked, N-acetylglucosamine substituted, EC 2.7.8.-
   Myristoyllipoteichoic acid (n=24), linked, unsubstituted + 24 UDP-N-acetyl-alpha-D-glucosamine(2-) ⇌ 24 H+ + Myristoyllipoteichoic acid (n=24), linked, N-acetyl-D-glucosamine + 24 UDP  (cytosol)
   Genes: ERR1022320.contigs.RAST.CDS.752

22. palmitoyl-lipoteichoic acid synthesis (n=24), linked, N-acetylglucosamine substituted, EC 2.7.8.-
   Palmitoyllipoteichoic acid (n=24), linked, unsubstituted + 24 UDP-N-acetyl-alpha-D-glucosamine(2-) ⇌ 24 H+ + Palmitoyllipoteichoic acid (n=24), linked, N-acetyl-D-glucosamine + 24 UDP  (cytosol)
   Genes: ERR1022320.contigs.RAST.CDS.752

23. stearoyl-lipoteichoic acid synthesis (n=24), linked, N-acetylglucosamine substituted, EC 2.7.8.-
   Stearoyllipoteichoic acid (n=24), linked, unsubstituted + 24 UDP-N-acetyl-alpha-D-glucosamine(2-) ⇌ 24 H+ + Stearoyllipoteichoic acid (n=24), linked, N-acetyl-D-glucosamine + 24 UDP  (cytosol)
   Genes: ERR1022320.contigs.RAST.CDS.752

24. anteisopentadecanoyl-lipoteichoic acid synthesis (n=24), linked, N-acetylglucosamine substituted, EC 2.7.8.-
   Anteisopentadecanoyllipoteichoic acid (n=24), linked, unsubstituted + 24 UDP-N-acetyl-alpha-D-glucosamine(2-) ⇌ Anteisopentadecanoyllipoteichoic acid (n=24), linked, N-acetyl-D-glucosamine + 24 H+ + 24 UDP  (cytosol)
   Genes: ERR1022320.contigs.RAST.CDS.752

25. anteisoheptadecanoyl-lipoteichoic acid synthesis (n=24), linked, N-acetylglucosamine substituted, EC 2.7.8.-
   Anteisoheptadecanoyllipoteichoic acid (n=24), linked, unsubstituted + 24 UDP-N-acetyl-alpha-D-glucosamine(2-) ⇌ Anteisoheptadecanoyllipoteichoic acid (n=24), linked, N-acetyl-D-glucosamine + 24 H+ + 24 UDP  (cytosol)
   Genes: ERR1022320.contigs.RAST.CDS.752

26. isotetradecanoyl-lipoteichoic acid synthesis (n=24), linked, N-acetylglucosamine substituted, EC 2.7.8.-
   Isotetradecanoyllipoteichoic acid (n=24), linked, unsubstituted + 24 UDP-N-acetyl-alpha-D-glucosamine(2-) ⇌ 24 H+ + Isotetradecanoyllipoteichoic acid (n=24), linked, N-acetyl-D-glucosamine + 24 UDP  (cytosol)
   Genes: ERR1022320.contigs.RAST.CDS.752

27. isopentadecanoyl-lipoteichoic acid synthesis (n=24), linked, N-acetylglucosamine substituted, EC 2.7.8.-
   Isopentadecanoyllipoteichoic acid (n=24), linked, unsubstituted + 24 UDP-N-acetyl-alpha-D-glucosamine(2-) ⇌ 24 H+ + Isopentadecanoyllipoteichoic acid (n=24), linked, N-acetyl-D-glucosamine + 24 UDP  (cytosol)
   Genes: ERR1022320.contigs.RAST.CDS.752

28. isohexadecanoyl-lipoteichoic acid synthesis (n=24), linked, N-acetylglucosamine substituted, EC 2.7.8.-
   Isohexadecanoyllipoteichoic acid (n=24), linked, unsubstituted + 24 UDP-N-acetyl-alpha-D-glucosamine(2-) ⇌ 24 H+ + Isohexadecanoyllipoteichoic acid (n=24), linked, N-acetyl-D-glucosamine + 24 UDP  (cytosol)
   Genes: ERR1022320.contigs.RAST.CDS.752

29. isoheptadecanoyl-lipoteichoic acid synthesis (n=24), linked, N-acetylglucosamine substituted, EC 2.7.8.-
   Isoheptadecanoyllipoteichoic acid (n=24), linked, unsubstituted + 24 UDP-N-acetyl-alpha-D-glucosamine(2-) ⇌ 24 H+ + Isoheptadecanoyllipoteichoic acid (n=24), linked, N-acetyl-D-glucosamine + 24 UDP  (cytosol)
   Genes: ERR1022320.contigs.RAST.CDS.752

30. UDP-N-acetylenolpyruvoylglucosamine reductase, EC 1.1.1.158
   H+ + NADPH + UDP-N-acetyl-3-O-(1-carboxyvinyl)-D-glucosamine → NADP+ + UDP-N-acetylmuramate  (cytosol)
   Genes: ERR1022320.contigs.RAST.CDS.1607

31. UDP-N-acetylmuramoyl-L-alanine synthetase, EC 6.3.2.8
   L-alanine + ATP + UDP-N-acetylmuramate → ADP + H+ + phosphate + UDP-N-acetylmuramoyl-L-alanine  (cytosol)
   Genes: ERR1022320.contigs.RAST.CDS.1489

32. UDP-N-acetylmuramoyl-L-alanyl-D-glutamate synthetase, EC 6.3.2.9
   ATP + D-Glutamate + UDP-N-acetylmuramoyl-L-alanine → ADP + H+ + phosphate + UDP-N-acetylmuramoyl-L-alanyl-D-glutamate  (cytosol)
   Genes: ERR1022320.contigs.RAST.CDS.1492

33. UDP-N-acetylmuramoyl-L-alanyl-D-glutamyl-meso-2,6-diaminopimelate synthetase, EC 6.3.2.13
   meso-2,6-Diaminoheptanedioate + ATP + UDP-N-acetylmuramoyl-L-alanyl-D-glutamate → ADP + H+ + phosphate + UDP-N-acetylmuramoyl-L-alanyl-D-gamma-glutamyl-meso-2,6-diaminopimelate  (cytosol)
   Genes: ERR1022320.contigs.RAST.CDS.1495

34. UDP-N-acetylmuramoyl-L-alanyl-D-glutamyl-meso-2,6-diaminopimeloyl-D-alanyl-D-alanine synthetase, EC 6.3.2.15
   D-Alanyl-D-alanine + ATP + UDP-N-acetylmuramoyl-L-alanyl-D-gamma-glutamyl-meso-2,6-diaminopimelate → ADP + H+ + phosphate + UDP-N-acetylmuramoyl-L-alanyl-D-glutamyl-meso-2,6-diaminopimeloyl-D-alanyl-D-alanine  (cytosol)

35. Undecaprenyl diphosphate synthase, EC 2.5.1.31
   Farnesyl diphosphate + 8 Isopentenyl diphosphate → 8 Diphosphate + Undecaprenyl diphosphate  (cytosol)

Genes: ERR1022320.contigs.RAST.CDS.752, ERR1022320.contigs.RAST.CDS.1166, ERR1022320.contigs.RAST.CDS.1524, ERR1022320.contigs.RAST.CDS.1250, ERR1022320.contigs.RAST.CDS.1493, ERR1022320.contigs.RAST.CDS.344, ERR1022320.contigs.RAST.CDS.1760, ERR1022320.contigs.RAST.CDS.302, ERR1022320.contigs.RAST.CDS.391, ERR1022320.contigs.RAST.CDS.1429, ERR1022320.contigs.RAST.CDS.579, ERR1022320.contigs.RAST.CDS.1495, ERR1022320.contigs.RAST.CDS.1490, ERR1022320.contigs.RAST.CDS.1492, ERR1022320.contigs.RAST.CDS.1489, ERR1022320.contigs.RAST.CDS.1607, ERR1022320.contigs.RAST.CDS.1116